Ammonia assimilation cycle

Organism: Lathyrus sativus
Source: Plant Reactome R-LST-1119443; GO: ammonia assimilation cycle (GO:0019676)

Inferred computationally, by protein orthology, from the curated rice pathway; names of forms and residue numbers follow that pathway's proteins.

Part of: Inorganic nutrients metabolism

Steps, following the curated links (steps without a link are placed after those that make their inputs):

Step 1: Formation of L-Gln from L-Glu in plastid
Inputs: ATP + L-Glu + NH3
Outputs: ADP + L-Gln + Pi
Location: plastid stroma
Enzyme or catalyst: gene-LATHSAT_LOCUS836, glutamine synthetase activity (EC 6.3.1.2)
Where:
  L-Glu = L-glutamate(1-)
  L-Gln = L-glutamine zwitterion
Next: step 2

Step 2: Conversion of L-Gln to L-Glu catalyzed by NADH-GOGAT
Inputs: NADH + H+ + 2OG + L-Gln
Outputs: NAD+ + L-Glu
Location: plastid stroma
Enzyme or catalyst: gene-LATHSAT_LOCUS22990 [chloroplast stroma], glutamate synthase (NADH) activity (EC 1.4.1.14)
Where:
  2OG = 2-oxoglutarate(2-)

Step 3: Formation of L-Gln from L-Glu in cytosol
Inputs: NH3 + ATP + L-Glu
Outputs: ADP + L-Gln + Pi
Location: cytosol
Enzyme or catalyst: Homologues of glutamate-ammonia ligase, glutamine synthetase activity (EC 6.3.1.2)
Where:
  Homologues of glutamate-ammonia ligase = any of gene-LATHSAT_LOCUS19779, gene-LATHSAT_LOCUS7286, gene-LATHSAT_LOCUS3849
Leads on, in another pathway, to: glutamate synthesis (NADH dependent) plastidic (in Glutamate biosynthesis IV)

Members (5): gene-LATHSAT_LOCUS19779, gene-LATHSAT_LOCUS22990, gene-LATHSAT_LOCUS3849, gene-LATHSAT_LOCUS7286, gene-LATHSAT_LOCUS836